Pathway: Citrate cycle (TCA cycle) - Pseudomonas danubii JDS02PS016
KEGG pathway pdan00020
Organism: Pseudomonas danubii JDS02PS016
The steps and any description are KEGG's general ones. This genome's genes are matched to them by orthology.
Only part of this genome's gene assignments is listed here.
Class: Metabolism > Carbohydrate metabolism

The citrate cycle (TCA cycle, Krebs cycle) is an important aerobic pathway for the final steps of the oxidation of carbohydrates and fatty acids. The cycle starts with acetyl-CoA, the activated form of acetate, derived from glycolysis and pyruvate oxidation for carbohydrates and from beta oxidation of fatty acids. The two-carbon acetyl group in acetyl-CoA is transferred to the four-carbon compound of oxaloacetate to form the six-carbon compound of citrate. In a series of reactions two carbons in citrate are oxidized to CO2 and the reaction pathway supplies NADH for use in the oxidative phosphorylation and other metabolic processes. The pathway also supplies important precursor metabolites including 2-oxoglutarate. At the end of the cycle the remaining four-carbon part is transformed back to oxaloacetate. According to the genome sequence data, many organisms seem to lack genes for the full cycle, but contain genes for specific segments.

## Citrate cycle, first carbon oxidation, oxaloacetate => 2-oxoglutarate (module M00010, complete in this genome)
(1) Oxaloacetate + Acetyl-CoA <=> Citrate. Citrate + CoA <=> Acetyl-CoA + H2O + Oxaloacetate (R00351, EC 2.3.3.5). Catalysed by 2-methylcitrate synthase: prpC (PFZ56_15095).
(2) Citrate <=> Isocitrate. Citrate <=> cis-Aconitate + H2O (R01325, EC 4.2.1.3). Catalysed by aconitate hydratase 2 / 2-methylisocitrate dehydratase: acnB (PFZ56_18890). Then: Isocitrate <=> cis-Aconitate + H2O (R01900, EC 4.2.1.3). Catalysed by aconitate hydratase 2 / 2-methylisocitrate dehydratase: acnB. Alternatively: Citrate <=> Isocitrate (R01324, EC 4.2.1.3). Catalysed by aconitate hydratase 2 / 2-methylisocitrate dehydratase: acnB.
(3) Isocitrate => 2-Oxoglutarate. Reaction R01899 then R00268 or R00267 or R00709.

## Further reactions
- [Dihydrolipoyllysine-residue succinyltransferase] S-succinyldihydrolipoyllysine <=> Succinyl-CoA + Enzyme N6-(dihydrolipoyl)lysine. Succinyl-CoA + Enzyme N6-(dihydrolipoyl)lysine <=> CoA + [Dihydrolipoyllysine-residue succinyltransferase] S-succinyldihydrolipoyllysine (R02570, EC 2.3.1.61). Catalysed by 2-oxoglutarate dehydrogenase E2 component (dihydrolipoamide succinyltransferase): odhB (PFZ56_14380).
- Enzyme N6-(dihydrolipoyl)lysine <=> Enzyme N6-(lipoyl)lysine. Enzyme N6-(dihydrolipoyl)lysine + NAD+ <=> Enzyme N6-(lipoyl)lysine + NADH + H+ (R07618, EC 1.8.1.4). Catalysed by dihydrolipoyl dehydrogenase: lpdA (PFZ56_07200), lpdA (PFZ56_14385), lpdA (PFZ56_18420).
- Succinyl-CoA <=> Succinate. ATP + Succinate + CoA <=> ADP + Orthophosphate + Succinyl-CoA (R00405, EC 6.2.1.5). Catalysed by succinyl-CoA synthetase alpha subunit: sucD (PFZ56_14395); succinyl-CoA synthetase beta subunit: sucC (PFZ56_14390).
- Pyruvate + Thiamin diphosphate => 2-(alpha-Hydroxyethyl)thiamine diphosphate. Pyruvate + Thiamin diphosphate <=> 2-(alpha-Hydroxyethyl)thiamine diphosphate + CO2 (R00014, EC 1.2.4.1). Catalysed by pyruvate dehydrogenase E1 component: aceE (PFZ56_08370).
- 2-(alpha-Hydroxyethyl)thiamine diphosphate + Enzyme N6-(lipoyl)lysine <=> [Dihydrolipoyllysine-residue acetyltransferase] S-acetyldihydrolipoyllysine + Thiamin diphosphate (R03270, EC 1.2.4.1). Catalysed by pyruvate dehydrogenase E1 component: aceE.

## Modules complete in this genome
- Citrate cycle, first carbon oxidation, oxaloacetate => 2-oxoglutarate (M00010)
- Citrate cycle, second carbon oxidation, 2-oxoglutarate => oxaloacetate (M00011)
- Methylcitrate cycle (M00982)
